# One carbon pool by folate - Staphylococcus simulans
KEGG pathway ssif00670
Organism: Staphylococcus simulans (Prokaryotes > Bacteria > Bacilli > Staphylococcus)
Genes are placed on KEGG's reference pathway by orthology. The organism may not use every step.
Class: Metabolism > Metabolism of cofactors and vitamins

C1-unit interconversion, prokaryotes (module M00140, complete in this genome)
Step 1: Tetrahydrofolate <=> 5,10-Methylenetetrahydrofolate. 5,10-Methylenetetrahydrofolate + Glycine + H2O <=> Tetrahydrofolate + L-Serine (R00945, EC 2.1.2.1). Catalysed by glycine hydroxymethyltransferase: AL483_01795.
Step 2: 5,10-Methylenetetrahydrofolate <=> 5,10-Methenyltetrahydrofolate. 5,10-Methylenetetrahydrofolate + NADP+ <=> 5,10-Methenyltetrahydrofolate + NADPH (R01220, EC 1.5.1.5). Catalysed by methylenetetrahydrofolate dehydrogenase (NADP+) / methenyltetrahydrofolate cyclohydrolase: AL483_06510.
Step 3: 5,10-Methenyltetrahydrofolate <=> 10-Formyltetrahydrofolate. 5,10-Methenyltetrahydrofolate + H2O <=> 10-Formyltetrahydrofolate + H+ (R01655, EC 3.5.4.9). Catalysed by methylenetetrahydrofolate dehydrogenase (NADP+) / methenyltetrahydrofolate cyclohydrolase: AL483_06510.
Step 4: 10-Formyltetrahydrofolate <=> Tetrahydrofolate. Tetrahydrofolate + Formate + ATP <=> ADP + Orthophosphate + 10-Formyltetrahydrofolate (R00943, EC 6.3.4.3). Catalysed by formate--tetrahydrofolate ligase: AL483_03265.

Betaine biosynthesis, choline => betaine (module M00555, complete in this genome)
Step 1: Choline => Betaine aldehyde. Choline + Acceptor <=> Betaine aldehyde + Reduced acceptor (R01025, EC 1.1.99.1). Catalysed by choline dehydrogenase: betA (AL483_11515).
Step 2: Betaine aldehyde => Betaine. Betaine aldehyde + NAD+ + H2O <=> Betaine + NADH + 2 H+ (R02565, EC 1.2.1.8). Catalysed by betaine-aldehyde dehydrogenase: betB (AL483_11510). Alternatively: Betaine aldehyde + NADP+ + H2O <=> Betaine + NADPH + 2 H+ (R02566, EC 1.2.1.8). Catalysed by betaine-aldehyde dehydrogenase: betB.

Further reactions
- L-Cystathionine => L-Cysteine. L-Cystathionine + H2O <=> L-Cysteine + Ammonia + 2-Oxobutanoate (R01001, EC 4.4.1.1). Catalysed by cystathionine gamma-lyase / homocysteine desulfhydrase: AL483_09470.
- L-Methionine => S-Adenosyl-L-methionine. Orthophosphate + Diphosphate + S-Adenosyl-L-methionine <=> ATP + L-Methionine + H2O (R00177, EC 2.5.1.6). Catalysed by S-adenosylmethionine synthetase: AL483_03025.
- 5-Methyltetrahydrofolate <=> Tetrahydrofolate. 5-Methyltetrahydrofolate + L-Homocysteine <=> Tetrahydrofolate + L-Methionine (R00946, EC 2.1.1.13). Catalysed by methionine synthase / methylenetetrahydrofolate reductase (NADH): AL483_09800.
- Tetrahydrofolate <=> 5,10-Methylenetetrahydrofolate. [Protein]-S8-aminomethyldihydrolipoyllysine + Tetrahydrofolate <=> Dihydrolipoylprotein + 5,10-Methylenetetrahydrofolate + Ammonia (R04125, EC 2.1.2.10). Catalysed by glycine cleavage system T protein (aminomethyltransferase): gcvT (AL483_04130).
- 5,10-Methylenetetrahydrofolate <=> Dihydrofolate. dUMP + 5,10-Methylenetetrahydrofolate <=> Dihydrofolate + dTMP (R02101, EC 2.1.1.45). Catalysed by thymidylate synthase: AL483_04580.
- Dihydrofolate <=> Tetrahydrofolate. Tetrahydrofolate + NAD+ <=> Dihydrofolate + NADH + H+ (R00936, EC 1.5.1.3). Catalysed by dihydrofolate reductase: AL483_04585.
- Dihydrofolate <=> Tetrahydrofolate. Tetrahydrofolate + NADP+ <=> Dihydrofolate + NADPH + H+ (R00939, EC 1.5.1.3). Catalysed by dihydrofolate reductase: AL483_04585.
- 5,10-Methylenetetrahydrofolate => 5-Methyltetrahydrofolate. 5-Methyltetrahydrofolate + NAD+ <=> 5,10-Methylenetetrahydrofolate + NADH + H+ (R07168, EC 1.5.1.54). Catalysed by methionine synthase / methylenetetrahydrofolate reductase (NADH): AL483_09800.
- 5,10-Methenyltetrahydrofolate => Folinic acid. Folinic acid <=> 5,10-Methenyltetrahydrofolate + H2O (R02300, EC 2.1.2.10). Catalysed by glycine cleavage system T protein (aminomethyltransferase): gcvT.
- Folinic acid => 5,10-Methenyltetrahydrofolate. ATP + Folinic acid + H+ <=> ADP + Orthophosphate + 5,10-Methenyltetrahydrofolate (R02301, EC 6.3.3.2). Catalysed by 5-formyltetrahydrofolate cyclo-ligase: AL483_04065.
- 5,10-Methenyltetrahydrofolate => Tetrahydrofolate. 5'-Phosphoribosylglycinamide + 5,10-Methenyltetrahydrofolate + H2O <=> 5'-Phosphoribosyl-N-formylglycinamide + Tetrahydrofolate (R04326, EC 2.1.2.2). Catalysed by phosphoribosylglycinamide formyltransferase 1: AL483_06465.
- 10-Formyltetrahydrofolate <=> Tetrahydrofolate. 10-Formyltetrahydrofolate + 5'-Phosphoribosylglycinamide <=> Tetrahydrofolate + 5'-Phosphoribosyl-N-formylglycinamide (R04325, EC 2.1.2.2). Catalysed by phosphoribosylglycinamide formyltransferase 1: AL483_06465.
- 10-Formyltetrahydrofolate <=> Tetrahydrofolate. 10-Formyltetrahydrofolate + 1-(5'-Phosphoribosyl)-5-amino-4-imidazolecarboxamide <=> Tetrahydrofolate + 1-(5'-Phosphoribosyl)-5-formamido-4-imidazolecarboxamide (R04560, EC 2.1.2.3). Catalysed by phosphoribosylaminoimidazolecarboxamide formyltransferase / IMP cyclohydrolase: purH (AL483_06460).
- Folate => Tetrahydrofolate. Tetrahydrofolate + 2 NAD+ <=> Folate + 2 NADH + 2 H+ (R00937, EC 1.5.1.3). Catalysed by dihydrofolate reductase: AL483_04585.
- Folate => Tetrahydrofolate. Tetrahydrofolate + 2 NADP+ <=> Folate + 2 NADPH + 2 H+ (R00940, EC 1.5.1.3). Catalysed by dihydrofolate reductase: AL483_04585.
- Folate <=> Dihydrofolate. Dihydrofolate + NAD+ <=> Folate + NADH + H+ (R02235, EC 1.5.1.3). Catalysed by dihydrofolate reductase: AL483_04585.
- Folate <=> Dihydrofolate. Dihydrofolate + NADP+ <=> Folate + NADPH + H+ (R02236, EC 1.5.1.3). Catalysed by dihydrofolate reductase: AL483_04585.

Other genes on the map
- AL483_04135: aminomethyl-transferring glycine dehydrogenase subunit GcvPA [K00282; EC 1.4.4.2]
- AL483_04140: glycine dehydrogenase (aminomethyl-transferring) [K00283; EC 1.4.4.2]
- lpdA (AL483_04235): dihydrolipoyl dehydrogenase [K00382; EC 1.8.1.4]
- lpdA (AL483_06345): dihydrolipoyl dehydrogenase [K00382; EC 1.8.1.4]
- lpdA (AL483_11235): dihydrolipoyl dehydrogenase [K00382; EC 1.8.1.4]
- gcvH (AL483_07480): glycine cleavage system protein H [K02437]

Modules complete in this genome
- C1-unit interconversion, prokaryotes (M00140)
- Betaine biosynthesis, choline => betaine (M00555)
- Glycine cleavage system (M00621)
